Hexose metabolism in Tropilaelaps mercedesae

Class: Carbohydrate metabolism. Proteins placed by automatic annotation (unreviewed entries).

Member: hexokinase (EC 2.7.1.1); glucokinase (EC 2.7.1.2). Genes: BIW11_00258 (A0A1V9XZC9)
  D-glucose + ATP = D-glucose 6-phosphate + ADP + H(+) [RHEA:17825]
  a D-hexose + ATP = a D-hexose 6-phosphate + ADP + H(+) [RHEA:22740]
  D-fructose + ATP = D-fructose 6-phosphate + ADP + H(+) [RHEA:16125]
Member: hexokinase (EC 2.7.1.1); glucokinase (EC 2.7.1.2). Genes: BIW11_08929 (A0A1V9XMA9)
  D-glucose + ATP = D-glucose 6-phosphate + ADP + H(+) [RHEA:17825]
  a D-hexose + ATP = a D-hexose 6-phosphate + ADP + H(+) [RHEA:22740]
  D-fructose + ATP = D-fructose 6-phosphate + ADP + H(+) [RHEA:16125]
  D-mannose + ATP = D-mannose 6-phosphate + ADP + H(+) [RHEA:11028]
